A KEGG organism pathway
Organism: Thermosynechococcus vestitus (Prokaryotes > Bacteria > Cyanobacteriota > Thermosynechococcus)
Derived from the reference map by orthology, which does not show that the pathway is active here.

Reaction sequence 1
1) D-Glucose 1-phosphate => dTDP-glucose. dTTP + D-Glucose 1-phosphate <=> Diphosphate + dTDP-glucose (R02328, EC 2.7.7.24). Catalysed by glucose-1-phosphate thymidylyltransferase: rfbA (tll0457).
2) dTDP-glucose => dTDP-4-oxo-6-deoxy-D-glucose. dTDP-glucose <=> dTDP-4-oxo-6-deoxy-D-glucose + H2O (R06513, EC 4.2.1.46). Catalysed by dTDP-glucose 4,6-dehydratase: rfbB (tll0458).
3) dTDP-4-oxo-6-deoxy-D-glucose <=> dTDP-4-dehydro-beta-L-rhamnose (R06514, EC 5.1.3.13). Catalysed by dTDP-4-dehydrorhamnose 3,5-epimerase: rfbC (tll0456).
4) dTDP-4-dehydro-beta-L-rhamnose => dTDP-L-rhamnose. dTDP-L-rhamnose + NADP+ <=> dTDP-4-dehydro-beta-L-rhamnose + NADPH + H+ (R02777, EC 1.1.1.133). Catalysed by dTDP-4-dehydrorhamnose reductase: rfbD (tlr0951).

Reaction sequence 2
1) GDP-mannose => GDP-4-dehydro-6-deoxy-D-mannose. GDP-mannose <=> GDP-4-dehydro-6-deoxy-D-mannose + H2O (R00888, EC 4.2.1.47). Catalysed by GDPmannose 4,6-dehydratase: tll0634.
2) GDP-4-dehydro-6-deoxy-D-mannose => GDP-L-fucose. GDP-L-fucose + NADP+ <=> GDP-4-dehydro-6-deoxy-D-mannose + NADPH + H+ (R05692, EC 1.1.1.271). Catalysed by GDP-L-fucose synthase: tll0633.

Reaction sequence 3 (genes listed for only part of it)
1) Sedoheptulose 7-phosphate => D-glycero-beta-D-manno-Heptose 7-phosphate. Reaction R05645. No gene is listed for this step.
2) D-glycero-beta-D-manno-Heptose 7-phosphate => D-glycero-beta-D-manno-Heptose 1,7-bisphosphate. ATP + D-glycero-beta-D-manno-Heptose 7-phosphate <=> ADP + D-glycero-beta-D-manno-Heptose 1,7-bisphosphate (R05646, EC 2.7.1.167). Catalysed by D-glycero-beta-D-manno-heptose-7-phosphate kinase: tlr1773.
3) D-glycero-beta-D-manno-Heptose 1,7-bisphosphate => D-glycero-beta-D-manno-Heptose 1-phosphate. D-glycero-beta-D-manno-Heptose 1,7-bisphosphate + H2O <=> D-glycero-beta-D-manno-Heptose 1-phosphate + Orthophosphate (R05647, EC 3.1.3.82). Catalysed by D-glycero-D-manno-heptose 1,7-bisphosphate phosphatase: tlr2134.
4) D-glycero-beta-D-manno-Heptose 1-phosphate => ADP-D-glycero-beta-D-manno-heptose. ATP + D-glycero-beta-D-manno-Heptose 1-phosphate <=> Diphosphate + ADP-D-glycero-beta-D-manno-heptose (R05644, EC 2.7.7.70). Catalysed by D-glycero-beta-D-manno-heptose 1-phosphate adenylyltransferase: ORF_ID:tlr1593 (tlr1593).
5) ADP-D-glycero-beta-D-manno-heptose => ADP-L-glycero-beta-D-manno-heptose. Reaction R05176. No gene is listed for this step.

Reaction sequence 4 (genes listed for only part of it)
1) UDP-N-acetyl-alpha-D-glucosamine => UDP-N-acetyl-2-amino-2-deoxy-D-glucuronate. UDP-N-acetyl-alpha-D-glucosamine + 2 NAD+ + H2O <=> UDP-N-acetyl-2-amino-2-deoxy-D-glucuronate + 2 NADH + 2 H+ (R00421, EC 1.1.1.136). Catalysed by UDP-N-acetyl-D-glucosamine/UDP-N-acetyl-D-galactosamine dehydrogenase: tll1201.
2) UDP-N-acetyl-2-amino-2-deoxy-D-glucuronate <=> UDP-N-acetyl-D-galactosaminuronic acid. Reaction R08706. No gene is listed for this step.
3) From the substrate of step 1: UDP-N-acetyl-alpha-D-glucosamine => UDP-N-acetyl-D-galactosamine. Reaction R00418. No gene is listed for this step.
4) UDP-N-acetyl-D-galactosamine => UDP-N-acetyl-D-galactosaminuronic acid. UDP-N-acetyl-D-galactosamine + 2 NAD+ + H2O <=> UDP-N-acetyl-D-galactosaminuronic acid + 2 NADH + 2 H+ (R06894, EC 1.1.1.-). Catalysed by UDP-N-acetyl-D-glucosamine/UDP-N-acetyl-D-galactosamine dehydrogenase: tll1201.

Further reactions
  UDP-glucose => UDP-glucuronate. UDP-glucose + H2O + 2 NAD+ <=> UDP-glucuronate + 2 NADH + 2 H+ (R00286, EC 1.1.1.22). Catalysed by UDPglucose 6-dehydrogenase: tll0664.
  D-glycero-alpha-D-manno-Heptose 1,7-bisphosphate => D-glycero-alpha-D-manno-Heptose 1-phosphate. D-glycero-alpha-D-manno-Heptose 1,7-bisphosphate + H2O <=> D-glycero-alpha-D-manno-Heptose 1-phosphate + Orthophosphate (R09771, EC 3.1.3.83). Catalysed by D-glycero-D-manno-heptose 1,7-bisphosphate phosphatase: tlr2134.
  UDP-N-acetyl-alpha-D-glucosamine <=> UDP-N-acetyl-D-mannosamine (R00420, EC 5.1.3.14). Catalysed by UDP-N-acetylglucosamine 2-epimerase (non-hydrolysing): tll2040.
  D-Mannose 1-phosphate <=> GDP-mannose. GTP + D-Mannose 1-phosphate <=> Diphosphate + GDP-mannose (R00885, EC 2.7.7.13). Catalysed by mannose-1-phosphate guanylyltransferase / mannose-6-phosphate isomerase: tlr0018; mannose-1-phosphate guanylyltransferase / phosphomannomutase: tlr0436.
  D-Glucose 1-phosphate <=> UDP-glucose. UTP + D-Glucose 1-phosphate <=> Diphosphate + UDP-glucose (R00289, EC 2.7.7.9). Catalysed by UTP---glucose-1-phosphate uridylyltransferase: tlr0611.
  N-Acetyl-alpha-D-glucosamine 1-phosphate => UDP-N-acetyl-alpha-D-glucosamine. UTP + N-Acetyl-alpha-D-glucosamine 1-phosphate <=> Diphosphate + UDP-N-acetyl-alpha-D-glucosamine (R00416, EC 2.7.7.23). Catalysed by bifunctional UDP-N-acetylglucosamine pyrophosphorylase / glucosamine-1-phosphate N-acetyltransferase: tlr0393.

This pathway is O-Antigen nucleotide sugar biosynthesis - Thermosynechococcus vestitus.
KEGG pathway tel00541
Class: Metabolism > Glycan biosynthesis and metabolism

Modules complete in this genome
  dTDP-L-Rha biosynthesis, Glc-1P => dTDP-L-Rha (M00793)
  GDP-L-Fuc biosynthesis, GDP-Man => GDP-L-Fuc (M01016)
